Organism: Rattus norvegicus

Inferred computationally, by protein orthology, from the curated human pathway; names of forms and residue numbers follow that pathway's proteins.

Steps:

Step 1: NGEF exchanges GTP for GDP on RHOA
GTP [cytosol] + RHOA:GDP [plasma membrane] -> GDP [cytosol] + RHOA:GTP [plasma membrane]
Catalyst: EFNAs:p-EPHAs:SFKs:p-Y179-NGEF [plasma membrane], guanyl-nucleotide exchange factor activity (active unit: phospho-Ngef)
Where:
  RHOA:GDP = complex of GDP, RHOA
  RHOA:GTP = complex of RHOA, GTP
  EFNAs:p-EPHAs:SFKs:p-Y179-NGEF = complex of EFNAs:p-EPHAs:SFKs, phospho-Ngef
  EFNAs:p-EPHAs:SFKs = complex of SRC,FYN,YES,LYN, p-EPHA:EFNA oligomers
  SRC,FYN,YES,LYN = any of Fyn, Src, YES1, Lyn
  phospho-Ngef: with O4'-phospho-L-tyrosine at 179
PMID: 10769020, 11179879, 15848799
Leads on, in another pathway, to: RHOA:GTP:Mg2+ binds ROCK1,ROCK2; ROCK1,ROCK2 are activated

Participating genes (6): Fyn, Lyn, Ngef, Rhoa, Src, Yes1

Name of the pathway: EPHA-mediated growth cone collapse
Reactome R-RNO-3928663

Part of: EPH-Ephrin signaling

PMID: 11336673, 17300218, 15928710, 15848799, 15093606, 15469835